AGORA2 Eubacterium hallii L2 7: CoA synthesis
Organism: Eubacterium hallii L2 7
11 reactions and 11 genes.

1. acyl-carrier protein synthase, EC 2.7.8.7
   apoprotein + Coenzyme A => acyl carrier protein + proton + adenosine 3,5-bismonophosphate(4-)  (cytosol)
   Genes: g.1364.peg.2492

2. 2 dehydropantoate formaldehyde lyase 3 methyl 2 oxobutanoate forming
   2-Dehydropantoate <=> 3-methyl-2-oxobutanoate + formaldehyde  (cytosol)
   Genes: g.1364.peg.551

3. 3-methyl-2-oxobutanoate hydroxymethyltransferase, EC 2.1.2.11
   3-methyl-2-oxobutanoate + Water + 5,10-Methylenetetrahydrofolate => 2-Dehydropantoate + 5,6,7,8-Tetrahydrofolate  (cytosol)
   Genes: g.1364.peg.1513 or g.1364.peg.551

4. 2 dehydropantoate 2 reductase, EC 1.1.1.169
   2-Dehydropantoate + proton + Nicotinamide adenine dinucleotide phosphate - reduced <=> Nicotinamide adenine dinucleotide phosphate + (R)-Pantoate  (cytosol)
   Genes: g.1364.peg.805 or (g.1364.peg.1151 or g.1364.peg.2071) or (g.1364.peg.1151 or g.1364.peg.2071)

5. pantothenate synthase, EC 6.3.2.1
   beta-alanine + ATP + (R)-Pantoate => AMP + proton + (R)-Pantothenate + Diphosphate  (cytosol)
   Genes: g.1364.peg.1622

6. Pantothenate Kinase, EC 2.7.1.33
   ATP + (R)-Pantothenate => D-4-Phosphopantothenate + ADP + proton  (cytosol)
   Genes: g.1364.peg.216

7. Phosphopantothenate-Cysteine Ligase, EC 6.3.2.-, 6.3.2.5
   D-4-Phosphopantothenate + ATP + L-cysteine => N-((R)-4-Phosphopantothenoyl)-L-cysteine + AMP + proton + Diphosphate  (cytosol)
   Genes: g.1364.peg.1919

8. Phosphopantothenoylcysteine Decarboxylase, EC 4.1.1.36
   N-((R)-4-Phosphopantothenoyl)-L-cysteine + proton => Carbon dioxide + Pantetheine 4-phosphate  (cytosol)
   Genes: g.1364.peg.1919 and g.1364.peg.1919

9. Phosphopantetheine Adenylyltransferase (Ec 2.7.7.3)
   ATP + proton + Pantetheine 4-phosphate => Dephospho-CoA + Diphosphate  (cytosol)
   Genes: g.1364.peg.339

10. Dephospho Coenzyme A Kinase, EC 2.7.1.24
   ATP + Dephospho-CoA => ADP + Coenzyme A + proton  (cytosol)
   Genes: g.1364.peg.767

11. (R)-4-Phosphopantothenate:L-Cysteine Ligase Ec:6.3.2.5
   D-4-Phosphopantothenate + CTP + L-cysteine => N-((R)-4-Phosphopantothenoyl)-L-cysteine + CMP + proton + Diphosphate  (cytosol)
   Genes: g.1364.peg.1919